Organism: Acer truncatum
Source: MapMan bin assignment (PLAZA 5.0)

Genes assigned to this bin (1):
- Atru.chr9.1582

MapMan bin: RNA processing > mRNA silencing > miRNA pathway > miRNA recruiting factor (AGO1/AGO10)
Identifier: 16.9.2.7
Parent bin: RNA processing > mRNA silencing > miRNA pathway
